Regulon: Lus10004738.g targets
Species: Linum usitatissimum
Database: PlantRegMap

Targets with a motif in a conserved element (1334):
Lus10000298.g, Lus10000299.g, Lus10000321.g, Lus10000333.g, Lus10000375.g, Lus10000440.g, Lus10000445.g, Lus10000490.g, Lus10000499.g, Lus10000518.g, Lus10000525.g, Lus10000563.g, Lus10000572.g, Lus10000663.g, Lus10000707.g, Lus10000789.g, Lus10000813.g, Lus10000844.g, Lus10000853.g, Lus10000924.g, Lus10000937.g, Lus10000985.g, Lus10001004.g, Lus10001008.g, Lus10001061.g,
Lus10001101.g, Lus10001102.g, Lus10001230.g, Lus10001242.g, Lus10001251.g, Lus10001265.g, Lus10001278.g, Lus10001294.g, Lus10001481.g, Lus10001533.g, Lus10001542.g, Lus10001624.g, Lus10001644.g, Lus10001663.g, Lus10001671.g, Lus10001672.g, Lus10001702.g, Lus10001725.g, Lus10001760.g, Lus10001763.g, Lus10001837.g, Lus10001970.g, Lus10001972.g, Lus10001973.g, Lus10001977.g,
Lus10001996.g, Lus10002079.g, Lus10002083.g, Lus10002110.g, Lus10002171.g, Lus10002185.g, Lus10002206.g, Lus10002298.g, Lus10002335.g, Lus10002341.g, Lus10002385.g, Lus10002481.g, Lus10002598.g, Lus10002664.g, Lus10002710.g, Lus10002810.g, Lus10002814.g, Lus10002841.g, Lus10002843.g, Lus10002853.g, Lus10002858.g, Lus10002861.g, Lus10002862.g, Lus10002876.g, Lus10002904.g,
Lus10002920.g, Lus10002939.g, Lus10002963.g, Lus10002982.g, Lus10003051.g, Lus10003189.g, Lus10003271.g, Lus10003338.g, Lus10003371.g, Lus10003373.g, Lus10003432.g, Lus10003480.g, Lus10003524.g, Lus10003525.g, Lus10003526.g, Lus10003536.g, Lus10003554.g, Lus10003605.g, Lus10003657.g, Lus10003664.g, Lus10003702.g, Lus10003715.g, Lus10003743.g, Lus10003751.g, Lus10003811.g,
Lus10003837.g, Lus10003845.g, Lus10004021.g, Lus10004099.g, Lus10004102.g, Lus10004125.g, Lus10004130.g, Lus10004147.g, Lus10004201.g, Lus10004216.g, Lus10004228.g, Lus10004325.g, Lus10004332.g, Lus10004336.g, Lus10004400.g, Lus10004401.g, Lus10004432.g, Lus10004474.g, Lus10004496.g, Lus10004543.g, Lus10004604.g, Lus10004641.g, Lus10004693.g, Lus10004703.g, Lus10004708.g,
Lus10004814.g, Lus10004862.g, Lus10004889.g, Lus10004917.g, Lus10004978.g, Lus10005019.g, Lus10005041.g, Lus10005104.g, Lus10005112.g, Lus10005118.g, Lus10005120.g, Lus10005140.g, Lus10005157.g, Lus10005226.g, Lus10005231.g, Lus10005258.g, Lus10005279.g, Lus10005295.g, Lus10005305.g, Lus10005342.g, Lus10005357.g, Lus10005372.g, Lus10005377.g, Lus10005384.g, Lus10005419.g,
Lus10005429.g, Lus10005456.g, Lus10005459.g, Lus10005461.g, Lus10005518.g, Lus10005519.g, Lus10005573.g, Lus10005574.g, Lus10005628.g, Lus10005668.g, Lus10005700.g, Lus10005707.g, Lus10005715.g, Lus10005785.g, Lus10005816.g, Lus10005938.g, Lus10005967.g, Lus10005999.g, Lus10006058.g, Lus10006069.g, Lus10006095.g, Lus10006119.g, Lus10006148.g, Lus10006195.g, Lus10006233.g,
Lus10006249.g, Lus10006270.g, Lus10006304.g, Lus10006313.g, Lus10006314.g, Lus10006392.g, Lus10006466.g, Lus10006467.g, Lus10006495.g, Lus10006506.g, Lus10006507.g, Lus10006587.g, Lus10006610.g, Lus10006615.g, Lus10006616.g, Lus10006639.g, Lus10006640.g, Lus10006664.g, Lus10006771.g, Lus10006791.g, Lus10006871.g, Lus10006927.g, Lus10006958.g, Lus10006995.g, Lus10007206.g,
Lus10007220.g, Lus10007244.g, Lus10007253.g, Lus10007280.g, Lus10007294.g, Lus10007322.g, Lus10007341.g, Lus10007366.g, Lus10007495.g, Lus10007518.g, Lus10007530.g, Lus10007544.g, Lus10007585.g, Lus10007613.g, Lus10007646.g, Lus10007679.g, Lus10007715.g, Lus10007743.g, Lus10007764.g, Lus10007775.g, Lus10007792.g, Lus10007854.g, Lus10007888.g, Lus10007907.g, Lus10007924.g,
Lus10007925.g, Lus10007955.g, Lus10007963.g, Lus10007965.g, Lus10008007.g, Lus10008025.g, Lus10008065.g, Lus10008166.g, Lus10008177.g, Lus10008305.g, Lus10008322.g, Lus10008417.g, Lus10008482.g, Lus10008595.g, Lus10008628.g, Lus10008660.g, Lus10008719.g, Lus10008742.g, Lus10008782.g, Lus10008803.g, Lus10008817.g, Lus10008828.g, Lus10008839.g, Lus10008886.g, Lus10008939.g,
Lus10008959.g, Lus10008988.g, Lus10009018.g, Lus10009021.g, Lus10009054.g, Lus10009069.g, Lus10009122.g, Lus10009133.g, Lus10009136.g, Lus10009147.g, Lus10009247.g, Lus10009248.g, Lus10009252.g, Lus10009265.g, Lus10009305.g, Lus10009309.g, Lus10009327.g, Lus10009332.g, Lus10009335.g, Lus10009351.g, Lus10009357.g, Lus10009416.g, Lus10009519.g, Lus10009551.g, Lus10009590.g,
Lus10009610.g, Lus10009654.g, Lus10009659.g, Lus10009668.g, Lus10009686.g, Lus10009693.g, Lus10009697.g, Lus10009801.g, Lus10009836.g, Lus10009851.g, Lus10009855.g, Lus10009857.g, Lus10009873.g, Lus10009878.g, Lus10009904.g, Lus10009940.g, Lus10009951.g, Lus10010020.g, Lus10010053.g, Lus10010108.g, Lus10010176.g, Lus10010210.g, Lus10010224.g, Lus10010276.g, Lus10010277.g,
Lus10010295.g, Lus10010302.g, Lus10010404.g, Lus10010406.g, Lus10010407.g, Lus10010409.g, Lus10010410.g, Lus10010598.g, Lus10010707.g, Lus10010740.g, Lus10010789.g, Lus10010824.g, Lus10010854.g, Lus10010858.g, Lus10010983.g, Lus10010990.g, Lus10011062.g, Lus10011094.g, Lus10011124.g, Lus10011138.g, Lus10011179.g, Lus10011208.g, Lus10011232.g, Lus10011274.g, Lus10011300.g,
Lus10011343.g, Lus10011364.g, Lus10011406.g, Lus10011430.g, Lus10011462.g, Lus10011506.g, Lus10011572.g, Lus10011574.g, Lus10011576.g, Lus10011590.g, Lus10011621.g, Lus10011670.g, Lus10011712.g, Lus10011800.g, Lus10011850.g, Lus10011851.g, Lus10011881.g, Lus10011893.g, Lus10011918.g, Lus10011923.g, Lus10011940.g, Lus10012007.g, Lus10012051.g, Lus10012076.g, Lus10012158.g,
Lus10012215.g, Lus10012216.g, Lus10012220.g, Lus10012223.g, Lus10012232.g, Lus10012263.g, Lus10012272.g, Lus10012277.g, Lus10012387.g, Lus10012426.g, Lus10012516.g, Lus10012518.g, Lus10012611.g, Lus10012612.g, Lus10012653.g, Lus10012657.g, Lus10012700.g, Lus10012713.g, Lus10012723.g, Lus10012775.g, Lus10012814.g, Lus10012816.g, Lus10012826.g, Lus10012876.g, Lus10012930.g,
Lus10012970.g, Lus10012972.g, Lus10013012.g, Lus10013048.g, Lus10013099.g, Lus10013150.g, Lus10013152.g, Lus10013250.g, Lus10013275.g, Lus10013281.g, Lus10013286.g, Lus10013312.g, Lus10013324.g, Lus10013329.g, Lus10013331.g, Lus10013353.g, Lus10013354.g, Lus10013358.g, Lus10013437.g, Lus10013460.g, Lus10013488.g, Lus10013493.g, Lus10013540.g, Lus10013558.g, Lus10013615.g,
Lus10013673.g, Lus10013717.g, Lus10013762.g, Lus10013835.g, Lus10013849.g, Lus10013875.g, Lus10013876.g, Lus10013896.g, Lus10013932.g, Lus10013940.g, Lus10013941.g, Lus10014002.g, Lus10014014.g, Lus10014041.g, Lus10014070.g, Lus10014093.g, Lus10014155.g, Lus10014185.g, Lus10014206.g, Lus10014211.g, Lus10014233.g, Lus10014237.g, Lus10014239.g, Lus10014286.g, Lus10014294.g,
Lus10014309.g, Lus10014319.g, Lus10014344.g, Lus10014356.g, Lus10014378.g, Lus10014430.g, Lus10014464.g, Lus10014517.g, Lus10014525.g, Lus10014565.g, Lus10014700.g, Lus10014706.g, Lus10014733.g, Lus10014764.g, Lus10014787.g, Lus10014821.g, Lus10014832.g, Lus10014975.g, Lus10014981.g, Lus10014998.g, Lus10015058.g, Lus10015083.g, Lus10015085.g, Lus10015114.g, Lus10015228.g,
Lus10015238.g, Lus10015251.g, Lus10015268.g, Lus10015292.g, Lus10015334.g, Lus10015366.g, Lus10015415.g, Lus10015416.g, Lus10015425.g, Lus10015443.g, Lus10015480.g, Lus10015482.g, Lus10015575.g, Lus10015611.g, Lus10015622.g, Lus10015692.g, Lus10015694.g, Lus10015728.g, Lus10015800.g, Lus10015854.g, Lus10015909.g, Lus10015921.g, Lus10015936.g, Lus10015999.g, Lus10016013.g,
Lus10016032.g, Lus10016090.g, Lus10016127.g, Lus10016140.g, Lus10016205.g, Lus10016284.g, Lus10016294.g, Lus10016420.g, Lus10016462.g, Lus10016464.g, Lus10016493.g, Lus10016538.g, Lus10016555.g, Lus10016645.g, Lus10016661.g, Lus10016736.g, Lus10016742.g, Lus10016788.g, Lus10016826.g, Lus10016833.g, Lus10016834.g, Lus10016850.g, Lus10016872.g, Lus10016937.g, Lus10016969.g,
Lus10016973.g, Lus10017010.g, Lus10017061.g, Lus10017128.g, Lus10017153.g, Lus10017163.g, Lus10017193.g, Lus10017197.g, Lus10017322.g, Lus10017341.g, Lus10017385.g, Lus10017399.g, Lus10017408.g, Lus10017476.g, Lus10017480.g, Lus10017493.g, Lus10017495.g, Lus10017532.g, Lus10017563.g, Lus10017615.g, Lus10017648.g, Lus10017738.g, Lus10017741.g, Lus10017776.g, Lus10017846.g,
Lus10017874.g, Lus10017879.g, Lus10017965.g, Lus10017966.g, Lus10017968.g, Lus10018007.g, Lus10018024.g, Lus10018076.g, Lus10018115.g, Lus10018181.g, Lus10018183.g, Lus10018206.g, Lus10018315.g, Lus10018359.g, Lus10018364.g, Lus10018400.g, Lus10018402.g, Lus10018422.g, Lus10018423.g, Lus10018451.g, Lus10018474.g, Lus10018508.g, Lus10018542.g, Lus10018561.g, Lus10018575.g,
Lus10018592.g, Lus10018615.g, Lus10018678.g, Lus10018679.g, Lus10018690.g, Lus10018730.g, Lus10018731.g, Lus10018748.g, Lus10018801.g, Lus10018823.g, Lus10018830.g, Lus10018848.g, Lus10018893.g, Lus10018894.g, Lus10018961.g, Lus10018984.g, Lus10018985.g, Lus10019030.g, Lus10019034.g, Lus10019038.g, Lus10019046.g, Lus10019104.g, Lus10019208.g, Lus10019242.g, Lus10019252.g,
Lus10019263.g, Lus10019264.g, Lus10019324.g, Lus10019348.g, Lus10019397.g, Lus10019413.g, Lus10019467.g, Lus10019493.g, Lus10019506.g, Lus10019533.g, Lus10019550.g, Lus10019579.g, Lus10019603.g, Lus10019636.g, Lus10019646.g, Lus10019666.g, Lus10019699.g, Lus10019721.g, Lus10019774.g, Lus10019816.g, Lus10019846.g, Lus10019875.g, Lus10019902.g, Lus10019903.g, Lus10020053.g,
Lus10020068.g, Lus10020069.g, Lus10020083.g, Lus10020084.g, Lus10020092.g, Lus10020103.g, Lus10020285.g, Lus10020289.g, Lus10020290.g, Lus10020319.g, Lus10020325.g, Lus10020380.g, Lus10020393.g, Lus10020411.g, Lus10020418.g, Lus10020462.g, Lus10020474.g, Lus10020517.g, Lus10020627.g, Lus10020652.g, Lus10020654.g, Lus10020655.g, Lus10020693.g, Lus10020735.g, Lus10020784.g,
Lus10020785.g, Lus10020816.g, Lus10020864.g, Lus10020877.g, Lus10020898.g, Lus10020931.g, Lus10020943.g, Lus10020964.g, Lus10020993.g, Lus10021004.g, Lus10021010.g, Lus10021087.g, Lus10021088.g, Lus10021090.g, Lus10021159.g, Lus10021196.g, Lus10021238.g, Lus10021242.g, Lus10021267.g, Lus10021295.g, Lus10021304.g, Lus10021364.g, Lus10021365.g, Lus10021396.g, Lus10021402.g,
Lus10021416.g, Lus10021427.g, Lus10021470.g, Lus10021495.g, Lus10021551.g, Lus10021567.g, Lus10021583.g, Lus10021611.g, Lus10021622.g, Lus10021623.g, Lus10021631.g, Lus10021671.g, Lus10021707.g, Lus10021769.g, Lus10021783.g, Lus10021813.g, Lus10021842.g, Lus10021892.g, Lus10021947.g, Lus10021997.g, Lus10022222.g, Lus10022290.g, Lus10022300.g, Lus10022301.g, Lus10022356.g,
Lus10022399.g, Lus10022406.g, Lus10022431.g, Lus10022547.g, Lus10022560.g, Lus10022565.g, Lus10022597.g, Lus10022646.g, Lus10022654.g, Lus10022756.g, Lus10022763.g, Lus10022788.g, Lus10022789.g, Lus10022808.g, Lus10022813.g, Lus10022814.g, Lus10022815.g, Lus10022820.g, Lus10022826.g, Lus10022849.g, Lus10022851.g, Lus10022854.g, Lus10022862.g, Lus10022882.g, Lus10022889.g,
Lus10022923.g, Lus10022948.g, Lus10022951.g, Lus10023060.g, Lus10023074.g, Lus10023077.g, Lus10023121.g, Lus10023182.g, Lus10023205.g, Lus10023237.g, Lus10023298.g, Lus10023338.g, Lus10023367.g, Lus10023368.g, Lus10023376.g, Lus10023377.g, Lus10023412.g, Lus10023427.g, Lus10023506.g, Lus10023512.g, Lus10023581.g, Lus10023583.g, Lus10023637.g, Lus10023658.g, Lus10023702.g,
Lus10023703.g, Lus10023719.g, Lus10023742.g, Lus10023762.g, Lus10023800.g, Lus10023801.g, Lus10023830.g, Lus10023839.g, Lus10023846.g, Lus10023854.g, Lus10023879.g, Lus10023925.g, Lus10023941.g, Lus10023949.g, Lus10023994.g, Lus10023999.g, Lus10024052.g, Lus10024053.g, Lus10024124.g, Lus10024160.g, Lus10024169.g, Lus10024248.g, Lus10024274.g, Lus10024295.g, Lus10024310.g,
Lus10024322.g, Lus10024344.g, Lus10024371.g, Lus10024435.g, Lus10024488.g, Lus10024516.g, Lus10024521.g, Lus10024530.g, Lus10024643.g, Lus10024682.g, Lus10024692.g, Lus10024718.g, Lus10024722.g, Lus10024805.g, Lus10024847.g, Lus10024878.g, Lus10024885.g, Lus10024942.g, Lus10024958.g, Lus10024979.g, Lus10025024.g, Lus10025053.g, Lus10025059.g, Lus10025083.g, Lus10025087.g,
Lus10025101.g, Lus10025209.g, Lus10025232.g, Lus10025239.g, Lus10025243.g, Lus10025287.g, Lus10025294.g, Lus10025323.g, Lus10025408.g, Lus10025436.g, Lus10025469.g, Lus10025479.g, Lus10025496.g, Lus10025518.g, Lus10025557.g, Lus10025605.g, Lus10025651.g, Lus10025737.g, Lus10025738.g, Lus10025790.g, Lus10025822.g, Lus10025871.g, Lus10025890.g, Lus10025899.g, Lus10025992.g,
Lus10026001.g, Lus10026027.g, Lus10026036.g, Lus10026052.g, Lus10026101.g, Lus10026103.g, Lus10026109.g, Lus10026125.g, Lus10026140.g, Lus10026182.g, Lus10026275.g, Lus10026313.g, Lus10026338.g, Lus10026343.g, Lus10026344.g, Lus10026388.g, Lus10026395.g, Lus10026429.g, Lus10026567.g, Lus10026609.g, Lus10026614.g, Lus10026671.g, Lus10026673.g, Lus10026675.g, Lus10026699.g,
Lus10026706.g, Lus10026749.g, Lus10026848.g, Lus10026880.g, Lus10026905.g, Lus10027042.g, Lus10027081.g, Lus10027152.g, Lus10027189.g, Lus10027204.g, Lus10027211.g, Lus10027255.g, Lus10027281.g, Lus10027282.g, Lus10027295.g, Lus10027301.g, Lus10027318.g, Lus10027347.g, Lus10027379.g, Lus10027428.g, Lus10027490.g, Lus10027498.g, Lus10027515.g, Lus10027537.g, Lus10027557.g,
Lus10027628.g, Lus10027633.g, Lus10027735.g, Lus10027776.g, Lus10027804.g, Lus10027812.g, Lus10027848.g, Lus10027863.g, Lus10027866.g, Lus10027971.g, Lus10027972.g, Lus10027979.g, Lus10027986.g, Lus10027990.g, Lus10027998.g, Lus10028056.g, Lus10028135.g, Lus10028210.g, Lus10028272.g, Lus10028281.g, Lus10028352.g, Lus10028373.g, Lus10028392.g, Lus10028428.g, Lus10028445.g,
Lus10028452.g, Lus10028581.g, Lus10028582.g, Lus10028583.g, Lus10028589.g, Lus10028603.g, Lus10028627.g, Lus10028657.g, Lus10028661.g, Lus10028685.g, Lus10028699.g, Lus10028754.g, Lus10028787.g, Lus10028791.g, Lus10028794.g, Lus10028803.g, Lus10028822.g, Lus10028824.g, Lus10028861.g, Lus10028872.g, Lus10028909.g, Lus10028915.g, Lus10028957.g, Lus10028972.g, Lus10029001.g,
Lus10029011.g, Lus10029114.g, Lus10029162.g, Lus10029191.g, Lus10029207.g, Lus10029216.g, Lus10029220.g, Lus10029240.g, Lus10029246.g, Lus10029283.g, Lus10029420.g, Lus10029432.g, Lus10029574.g, Lus10029613.g, Lus10029636.g, Lus10029665.g, Lus10029731.g, Lus10029760.g, Lus10029769.g, Lus10029770.g, Lus10029773.g, Lus10029848.g, Lus10029849.g, Lus10029886.g, Lus10029887.g,
Lus10029889.g, Lus10029905.g, Lus10029930.g, Lus10029944.g, Lus10030008.g, Lus10030025.g, Lus10030026.g, Lus10030034.g, Lus10030042.g, Lus10030088.g, Lus10030098.g, Lus10030117.g, Lus10030142.g, Lus10030164.g, Lus10030194.g, Lus10030195.g, Lus10030212.g, Lus10030242.g, Lus10030249.g, Lus10030250.g, Lus10030268.g, Lus10030346.g, Lus10030379.g, Lus10030389.g, Lus10030402.g,
Lus10030443.g, Lus10030449.g, Lus10030455.g, Lus10030476.g, Lus10030477.g, Lus10030525.g, Lus10030526.g, Lus10030585.g, Lus10030586.g, Lus10030651.g, Lus10030665.g, Lus10030666.g, Lus10030687.g, Lus10030694.g, Lus10030772.g, Lus10030820.g, Lus10030825.g, Lus10030883.g, Lus10030904.g, Lus10030915.g, Lus10030917.g, Lus10030951.g, Lus10031004.g, Lus10031005.g, Lus10031013.g,
Lus10031068.g, Lus10031087.g, Lus10031104.g, Lus10031143.g, Lus10031158.g, Lus10031240.g, Lus10031247.g, Lus10031257.g, Lus10031259.g, Lus10031321.g, Lus10031346.g, Lus10031366.g, Lus10031372.g, Lus10031387.g, Lus10031390.g, Lus10031422.g, Lus10031452.g, Lus10031502.g, Lus10031521.g, Lus10031529.g, Lus10031537.g, Lus10031563.g, Lus10031681.g, Lus10031722.g, Lus10031734.g,
Lus10031735.g, Lus10031754.g, Lus10031769.g, Lus10031826.g, Lus10031929.g, Lus10031959.g, Lus10032038.g, Lus10032039.g, Lus10032041.g, Lus10032057.g, Lus10032155.g, Lus10032157.g, Lus10032170.g, Lus10032206.g, Lus10032262.g, Lus10032336.g, Lus10032342.g, Lus10032343.g, Lus10032353.g, Lus10032391.g, Lus10032397.g, Lus10032417.g, Lus10032508.g, Lus10032612.g, Lus10032635.g,
Lus10032780.g, Lus10032863.g, Lus10033039.g, Lus10033056.g, Lus10033084.g, Lus10033129.g, Lus10033131.g, Lus10033168.g, Lus10033184.g, Lus10033215.g, Lus10033232.g, Lus10033262.g, Lus10033293.g, Lus10033366.g, Lus10033445.g, Lus10033511.g, Lus10033573.g, Lus10033582.g, Lus10033594.g, Lus10033618.g, Lus10033748.g, Lus10033754.g, Lus10033819.g, Lus10033840.g, Lus10033957.g,
Lus10033965.g, Lus10033984.g, Lus10034001.g, Lus10034045.g, Lus10034137.g, Lus10034183.g, Lus10034240.g, Lus10034252.g, Lus10034253.g, Lus10034257.g, Lus10034269.g, Lus10034270.g, Lus10034349.g, Lus10034378.g, Lus10034405.g, Lus10034452.g, Lus10034538.g, Lus10034551.g, Lus10034554.g, Lus10034564.g, Lus10034578.g, Lus10034599.g, Lus10034606.g, Lus10034628.g, Lus10034642.g,
Lus10034655.g, Lus10034658.g, Lus10034668.g, Lus10034688.g, Lus10034694.g, Lus10034695.g, Lus10034748.g, Lus10034756.g, Lus10034830.g, Lus10034889.g, Lus10034947.g, Lus10035092.g, Lus10035183.g, Lus10035207.g, Lus10035227.g, Lus10035244.g, Lus10035265.g, Lus10035273.g, Lus10035284.g, Lus10035288.g, Lus10035310.g, Lus10035316.g, Lus10035337.g, Lus10035387.g, Lus10035411.g,
Lus10035464.g, Lus10035472.g, Lus10035512.g, Lus10035513.g, Lus10035554.g, Lus10035570.g, Lus10035593.g, Lus10035598.g, Lus10035631.g, Lus10035656.g, Lus10035665.g, Lus10035758.g, Lus10035872.g, Lus10035924.g, Lus10035990.g, Lus10036032.g, Lus10036116.g, Lus10036128.g, Lus10036166.g, Lus10036274.g, Lus10036329.g, Lus10036367.g, Lus10036390.g, Lus10036452.g, Lus10036476.g,
Lus10036526.g, Lus10036529.g, Lus10036534.g, Lus10036544.g, Lus10036554.g, Lus10036556.g, Lus10036557.g, Lus10036645.g, Lus10036647.g, Lus10036675.g, Lus10036682.g, Lus10036683.g, Lus10036693.g, Lus10036776.g, Lus10036784.g, Lus10036788.g, Lus10036801.g, Lus10036869.g, Lus10036877.g, Lus10036895.g, Lus10036974.g, Lus10037071.g, Lus10037135.g, Lus10037164.g, Lus10037242.g,
Lus10037286.g, Lus10037297.g, Lus10037396.g, Lus10037448.g, Lus10037450.g, Lus10037468.g, Lus10037501.g, Lus10037530.g, Lus10037558.g, Lus10037597.g, Lus10037611.g, Lus10037638.g, Lus10037710.g, Lus10037722.g, Lus10037838.g, Lus10037849.g, Lus10037901.g, Lus10037919.g, Lus10038005.g, Lus10038008.g, Lus10038083.g, Lus10038205.g, Lus10038215.g, Lus10038217.g, Lus10038229.g,
Lus10038248.g, Lus10038255.g, Lus10038256.g, Lus10038305.g, Lus10038350.g, Lus10038355.g, Lus10038399.g, Lus10038414.g, Lus10038440.g, Lus10038446.g, Lus10038498.g, Lus10038511.g, Lus10038679.g, Lus10038812.g, Lus10038830.g, Lus10038850.g, Lus10038857.g, Lus10038890.g, Lus10038940.g, Lus10038945.g, Lus10038963.g, Lus10038977.g, Lus10038996.g, Lus10039189.g, Lus10039190.g,
Lus10039203.g, Lus10039245.g, Lus10039253.g, Lus10039255.g, Lus10039278.g, Lus10039332.g, Lus10039349.g, Lus10039363.g, Lus10039402.g, Lus10039440.g, Lus10039471.g, Lus10039475.g, Lus10039527.g, Lus10039537.g, Lus10039561.g, Lus10039596.g, Lus10039746.g, Lus10039752.g, Lus10039768.g, Lus10039770.g, Lus10039791.g, Lus10039793.g, Lus10039816.g, Lus10039825.g, Lus10039870.g,
Lus10040009.g, Lus10040030.g, Lus10040040.g, Lus10040049.g, Lus10040096.g, Lus10040105.g, Lus10040123.g, Lus10040157.g, Lus10040161.g, Lus10040162.g, Lus10040183.g, Lus10040219.g, Lus10040268.g, Lus10040275.g, Lus10040293.g, Lus10040342.g, Lus10040343.g, Lus10040388.g, Lus10040394.g, Lus10040418.g, Lus10040436.g, Lus10040454.g, Lus10040458.g, Lus10040472.g, Lus10040498.g,
Lus10040593.g, Lus10040663.g, Lus10040678.g, Lus10040738.g, Lus10040757.g, Lus10040780.g, Lus10040799.g, Lus10040807.g, Lus10040823.g, Lus10040824.g, Lus10040870.g, Lus10040872.g, Lus10040944.g, Lus10040960.g, Lus10041049.g, Lus10041079.g, Lus10041214.g, Lus10041267.g, Lus10041291.g, Lus10041317.g, Lus10041375.g, Lus10041399.g, Lus10041402.g, Lus10041451.g, Lus10041478.g,
Lus10041564.g, Lus10041573.g, Lus10041612.g, Lus10041633.g, Lus10041655.g, Lus10041673.g, Lus10041750.g, Lus10041882.g, Lus10041883.g, Lus10041905.g, Lus10041916.g, Lus10041924.g, Lus10042004.g, Lus10042020.g, Lus10042069.g, Lus10042071.g, Lus10042110.g, Lus10042140.g, Lus10042147.g, Lus10042180.g, Lus10042189.g, Lus10042218.g, Lus10042258.g, Lus10042262.g, Lus10042268.g,
Lus10042320.g, Lus10042321.g, Lus10042327.g, Lus10042354.g, Lus10042367.g, Lus10042431.g, Lus10042536.g, Lus10042557.g, Lus10042575.g, Lus10042584.g, Lus10042621.g, Lus10042672.g, Lus10042681.g, Lus10042683.g, Lus10042702.g, Lus10042802.g, Lus10042873.g, Lus10042909.g, Lus10043003.g, Lus10043040.g, Lus10043113.g, Lus10043129.g, Lus10043237.g, Lus10043238.g, Lus10043269.g,
Lus10043294.g, Lus10043295.g, Lus10043317.g, Lus10043337.g, Lus10043360.g, Lus10043378.g, Lus10043384.g, Lus10043447.g, Lus10043455.g
